# Solute transport > carrier-mediated transport > APC superfamily > APC family > gamma-aminobutyric acid transporter (GABP)

Organism: Magnolia biondii
Source: MapMan bin assignment (PLAZA 5.0)

Genes assigned to this bin (3):
- MBI03_g28479_MAGBIO
- MBI06_g35205_MAGBIO
- MBI16_g14294_MAGBIO

Identifier: 24.2.3.5.3
Parent bin: Solute transport > carrier-mediated transport > APC superfamily > APC family
